DTMP biosynthesis via salvage pathway in Salmonella enterica subsp. enterica serovar Typhimurium str. SL1344

Class: Pyrimidine metabolism. Proteins placed by automatic annotation (unreviewed entries).

Sub-pathway: dTMP from thymine
Step 1 of 2: thymidine phosphorylase (EC 2.4.2.4); pyrimidine-nucleoside phosphorylase (EC 2.4.2.2). Genes: deoA (SL1344_4495, A0A0H3NJA2)
  thymidine + phosphate = 2-deoxy-alpha-D-ribose 1-phosphate + thymine [RHEA:16037]
